TRNA-queuosine biosynthesis in Aquella oligotrophica

Class: tRNA modification. Proteins placed by automatic annotation (unreviewed entries).

Member: preQ1 synthase (EC 1.7.1.13). Genes: queF (CUN60_00470, A0A2I7N300)
  7-aminomethyl-7-carbaguanine + 2 NADP(+) = 7-cyano-7-carbaguanine + 2 NADPH + 3 H(+) [RHEA:13409]
Member: tRNA-guanosine(34) preQ1 transglycosylase (EC 2.4.2.29). Genes: tgt (CUN60_10720, A0A2I7N8G6)
  7-aminomethyl-7-carbaguanine + guanosine(34) in tRNA = 7-aminomethyl-7-carbaguanosine(34) in tRNA + guanine [RHEA:24104]
Member: S-adenosylmethionine:tRNA ribosyltransferase-isomerase (EC 2.4.99.17). Genes: queA (CUN60_11670, A0A2I7N8Y3)
  7-aminomethyl-7-carbaguanosine(34) in tRNA + S-adenosyl-L-methionine = epoxyqueuosine(34) in tRNA + adenine + L-methionine + 2 H(+) [RHEA:32155]
Member: epoxyqueuosine reductase (EC 1.17.99.6). Genes: queG (CUN60_05355, A0A2I7N6A1)
  epoxyqueuosine(34) in tRNA + AH2 = queuosine(34) in tRNA + A + H2O [RHEA:32159]
